Organism: Paenibacillus terrae. Proteins placed by automatic annotation (unreviewed entries).

Sub-pathway: protein N(6)-(lipoyl)lysine from octanoyl-[acyl-carrier-protein]
Step 1 of 2: lipoyl(octanoyl) transferase (EC 2.3.1.181). Genes: lipB (QD47_19095, A0A0D7WYG3)
  octanoyl-[ACP] + L-lysyl-[protein] = N(6)-octanoyl-L-lysyl-[protein] + holo-[ACP] + H(+) [RHEA:17665]

Pathway: protein lipoylation via endogenous pathway (protein modification) in Paenibacillus terrae.
